Organism: Pseudidiomarina sediminum. Proteins placed by automatic annotation (unreviewed entries).

Sub-pathway: 5-aminolevulinate from L-glutamyl-tRNA(Glu)
Step 1 of 2: glutamyl-tRNA reductase (EC 1.2.1.70). Genes: hemA (CWI80_02485, A0A432Z8M4)
  (S)-4-amino-5-oxopentanoate + tRNA(Glu) + NADP(+) = L-glutamyl-tRNA(Glu) + NADPH + H(+) [RHEA:12344]
Step 2 of 2: glutamate-1-semialdehyde 2,1-aminomutase (EC 5.4.3.8). Genes: hemL (CWI80_11075, A0A432Z0S2)
  (S)-4-amino-5-oxopentanoate = 5-aminolevulinate [RHEA:14265]

Sub-pathway: coproporphyrinogen-III from 5-aminolevulinate
Step 1 of 4: porphobilinogen synthase (EC 4.2.1.24). Genes: CWI80_09885 (A0A432Z2H8)
  2 5-aminolevulinate = porphobilinogen + 2 H2O + H(+) [RHEA:24064]
Step 2 of 4: hydroxymethylbilane synthase (EC 2.5.1.61). Genes: hemC (CWI80_10910, A0A432Z344)
  4 porphobilinogen + H2O = hydroxymethylbilane + 4 NH4(+) [RHEA:13185]
Step 3 of 4: uroporphyrinogen-III synthase (EC 4.2.1.75). Genes: CWI80_10915 (A0A432Z327)
  hydroxymethylbilane = uroporphyrinogen III + H2O [RHEA:18965]
Step 4 of 4: uroporphyrinogen decarboxylase (EC 4.1.1.37). Genes: hemE (CWI80_09555, A0A432Z2B2)
  uroporphyrinogen III + 4 H(+) = coproporphyrinogen III + 4 CO2 [RHEA:19865]

Sub-pathway: protoporphyrinogen-IX from coproporphyrinogen-III (AdoMet route)
Step 1 of 1: coproporphyrinogen dehydrogenase (EC 1.3.98.3). Genes: hemN (CWI80_10795, A0A432Z318)
  coproporphyrinogen III + 2 S-adenosyl-L-methionine = protoporphyrinogen IX + 2 5'-deoxyadenosine + 2 L-methionine + 2 CO2 [RHEA:15425]

Sub-pathway: protoporphyrinogen-IX from coproporphyrinogen-III (O2 route)
Step 1 of 1: coproporphyrinogen oxidase (EC 1.3.3.3). Genes: hemF (CWI80_06605, A0A432ZAK4)
  coproporphyrinogen III + O2 + 2 H(+) = protoporphyrinogen IX + 2 CO2 + 2 H2O [RHEA:18257]

Sub-pathway: protoporphyrin-IX from protoporphyrinogen-IX
Step 1 of 1. Genes: CWI80_11085 (A0A432Z0S3)
  protoporphyrinogen IX + 3 A = protoporphyrin IX + 3 AH2 [RHEA:62000]

Pathway: protoporphyrin-IX biosynthesis (porphyrin-containing compound metabolism) in Pseudidiomarina sediminum.
